MapMan bin: Photosynthesis > photophosphorylation > photosystem I > PS-I complex > component PsaO
Species: Cardamine hirsuta
Database: MapMan bin assignment (PLAZA 5.0)
Identifier: 1.1.4.2.15
Parent bin: Photosynthesis > photophosphorylation > photosystem I > PS-I complex

Genes assigned to this bin (1):
- CARHR008270
